NAD(+) biosynthesis in Paenisporosarcina cavernae

Class: Cofactor biosynthesis. Proteins placed by automatic annotation (unreviewed entries).

Sub-pathway: nicotinate D-ribonucleotide from nicotinate
Step 1 of 1: nicotinate phosphoribosyltransferase (EC 6.3.4.21). Genes: D3873_10870 (A0A385YUU1)
  5-phospho-alpha-D-ribose 1-diphosphate + nicotinate + ATP + H2O = nicotinate beta-D-ribonucleotide + ADP + phosphate + diphosphate [RHEA:36163]

Sub-pathway: deamido-NAD(+) from nicotinate D-ribonucleotide
Step 1 of 1: nicotinate-nucleotide adenylyltransferase (EC 2.7.7.18). Genes: nadD (D3873_07215, A0A385YTP3)
  nicotinate beta-D-ribonucleotide + ATP + H(+) = deamido-NAD(+) + diphosphate [RHEA:22860]

Sub-pathway: NAD(+) from deamido-NAD(+) (ammonia route)
Step 1 of 1: NAD(+) synthase (EC 6.3.1.5). Genes: nadE (D3873_10865, A0A385YXL6)
  deamido-NAD(+) + NH4(+) + ATP = AMP + diphosphate + NAD(+) + H(+) [RHEA:21188]

Sub-pathway: quinolinate from L-kynurenine
Step 2 of 3: kynureninase (EC 3.7.1.3). Genes: kynU (D3873_10040, A0A385YXB2)
  L-kynurenine + H2O = anthranilate + L-alanine + H(+) [RHEA:16813]
  3-hydroxy-L-kynurenine + H2O = 3-hydroxyanthranilate + L-alanine + H(+) [RHEA:25143]
